AMP biosynthesis via salvage pathway in Niastella yeongjuensis

Class: Purine metabolism. Proteins placed by automatic annotation (unreviewed entries).

Sub-pathway: AMP from ADP
Step 1 of 1: adenylate kinase (EC 2.7.4.3). Genes: adk (A4H97_28845, A0A1V9ET78)
  AMP + ATP = 2 ADP [RHEA:12973]
